Cellular respiration > glycolysis > cytosolic glycolysis > glyceraldehyde 3-phosphate dehydrogenase activities > NAD-dependent glyceraldehyde 3-phosphate dehydrogenase
Setaria italica, MapMan bin assignment (PLAZA 5.0)

Identifier: 2.1.1.4.1
Parent bin: Cellular respiration > glycolysis > cytosolic glycolysis > glyceraldehyde 3-phosphate dehydrogenase activities

Genes assigned to this bin (2):
- Seita.1G221800
- Seita.6G079600
